A KEGG organism pathway
Organism: Chroococcidiopsis thermalis (Prokaryotes > Bacteria > Cyanobacteriota > Chroococcidiopsis)
The steps and any description are KEGG's general ones. This genome's genes are matched to them by orthology.

Reactions
- D-Ribulose 1,5-bisphosphate => 2-Phosphoglycolate + 3-Phospho-D-glycerate. D-Ribulose 1,5-bisphosphate + Oxygen <=> 3-Phospho-D-glycerate + 2-Phosphoglycolate (R03140, EC 4.1.1.39). Catalysed by ribulose-bisphosphate carboxylase large chain: Chro_5313; ribulose-bisphosphate carboxylase small chain: Chro_5315.
- 2-Phosphoglycolate => Glycolate. 2-Phosphoglycolate + H2O <=> Glycolate + Orthophosphate (R01334, EC 3.1.3.18). Catalysed by phosphoglycolate phosphatase: Chro_3446, Chro_5448.
- Glycolate + Oxygen <=> Glyoxylate + Hydrogen peroxide (R00475, EC 1.1.3.15). Catalysed by glycolate dehydrogenase FAD-linked subunit: Chro_4190; glycolate dehydrogenase FAD-binding subunit: Chro_2613; glycolate dehydrogenase iron-sulfur subunit: Chro_2614.
- Glycine => L-Serine. 5,10-Methylenetetrahydrofolate + Glycine + H2O <=> Tetrahydrofolate + L-Serine (R00945, EC 2.1.2.1). Catalysed by glycine hydroxymethyltransferase: Chro_3071.
- Hydroxypyruvate => D-Glycerate. D-Glycerate + NAD+ <=> Hydroxypyruvate + NADH + H+ (R01388, EC 1.1.1.26). Catalysed by glyoxylate reductase: Chro_3308.
- D-Glycerate => 3-Phospho-D-glycerate. ATP + D-Glycerate <=> ADP + 3-Phospho-D-glycerate (R01514, EC 2.7.1.31). Catalysed by D-glycerate 3-kinase: Chro_3536.
- Glycine => Ammonia. Glycine + Tetrahydrofolate + NAD+ <=> 5,10-Methylenetetrahydrofolate + Ammonia + CO2 + NADH + H+ (R01221, EC 1.4.1.27). Catalysed by glycine cleavage system P protein (glycine dehydrogenase): Chro_5376; dihydrolipoyl dehydrogenase: Chro_2880; glycine cleavage system T protein (aminomethyltransferase): Chro_4471, Chro_5374; glycine cleavage system H protein: Chro_5375.
- Acetyl-CoA + Oxaloacetate <=> Citrate. Citrate + CoA <=> Acetyl-CoA + H2O + Oxaloacetate (R00351, EC 2.3.3.1, 2.3.3.5). Catalysed by citrate synthase: Chro_2254.
- Citrate <=> cis-Aconitate. Citrate <=> cis-Aconitate + H2O (R01325, EC 4.2.1.3). Catalysed by aconitate hydratase: Chro_4687; aconitate hydratase 2 / 2-methylisocitrate dehydratase: Chro_2341.
- cis-Aconitate <=> Isocitrate. Isocitrate <=> cis-Aconitate + H2O (R01900, EC 4.2.1.3). Catalysed by aconitate hydratase: Chro_4687; aconitate hydratase 2 / 2-methylisocitrate dehydratase: Chro_2341.
- Glycolate => Glyoxylate. Glycolate + Acceptor <=> Glyoxylate + Reduced acceptor (R00476, EC 1.1.99.14). Catalysed by glycolate dehydrogenase FAD-linked subunit: Chro_4190; glycolate dehydrogenase FAD-binding subunit: Chro_2613; glycolate dehydrogenase iron-sulfur subunit: Chro_2614.
- Glycolate <=> Glyoxylate. Glycolate + NAD+ <=> Glyoxylate + NADH + H+ (R00717, EC 1.1.1.26). Catalysed by glyoxylate reductase: Chro_3308.
- L-Glutamate => L-Glutamine. ATP + L-Glutamate + Ammonia <=> ADP + Orthophosphate + L-Glutamine (R00253, EC 6.3.1.2). Catalysed by glutamine synthetase: Chro_1768, Chro_4663, Chro_4731.
- L-Glutamine + 2-Oxoglutarate => L-Glutamate. 2 L-Glutamate + 2 Oxidized ferredoxin <=> L-Glutamine + 2-Oxoglutarate + 2 Reduced ferredoxin + 2 H+ (R00021, EC 1.4.7.1). Catalysed by glutamate synthase (ferredoxin): Chro_3057, Chro_3459.
- D-Glycerate => 2-Phospho-D-glycerate. D-Glycerate + ATP <=> 2-Phospho-D-glycerate + ADP (R08572, EC 2.7.1.165). Catalysed by glycerate 2-kinase: Chro_5282.
- Acetate => Acetyl-CoA. ATP + Acetate + CoA <=> AMP + Diphosphate + Acetyl-CoA (R00235, EC 6.2.1.1). Catalysed by acetyl-CoA synthetase: Chro_2976, Chro_3309.
- 4-Hydroxy-2-oxoglutarate <=> Pyruvate + Glyoxylate (R00470, EC 4.1.3.42). Catalysed by 2-dehydro-3-deoxyphosphogluconate aldolase / (4S)-4-hydroxy-2-oxoglutarate aldolase: Chro_0006.
- N-Formylderivatives => Formate. Formamide + H2O <=> Formate + Ammonia (R00524, EC 3.5.1.49). Catalysed by formamidase: Chro_1597.
- N-Formylderivatives => Formate. 10-Formyltetrahydrofolate + H2O <=> Formate + Tetrahydrofolate (R00944, EC 3.5.1.10). Catalysed by formyltetrahydrofolate deformylase: Chro_0468.

This pathway is Glyoxylate and dicarboxylate metabolism - Chroococcidiopsis thermalis.
KEGG pathway cthe00630
Class: Metabolism > Carbohydrate metabolism

Modules complete in this genome
- Glycine cleavage system (M00621)
